EMBL GEMs Afipia felis ATCC 53690: Transport, Outer Membrane
Organism: Afipia felis ATCC 53690
18 reactions and 4 genes.
The model file names no subsystems; reactions are grouped by the subsystem or pathway that their identifiers have in BiGG, VMH, KEGG or MetaCyc, so a group may be only a fragment of its pathway.

1. Ketogluconate transport via diffusion  extracellular to periplasm
   2-Dehydro-D-gluconate [extracellular space] ⇌ 2-Dehydro-D-gluconate [periplasm]

2. 3-methylbutanoic acid transport via diffusion (extracellular to periplasm)
   3-Methylbutanoic acid [extracellular space] ⇌ 3-Methylbutanoic acid [periplasm]
   Genes: WP_002717431.1

3. 3OXOADPt LPAREN ex RPAREN
   3-Oxoadipate [extracellular space] ⇌ 3-Oxoadipate [periplasm]

4. 4-Hydroxybenzoate transport (extracellular)
   4-Hydroxybenzoate [extracellular space] ⇌ 4-Hydroxybenzoate [periplasm]
   Genes: WP_002717431.1

5. Arsenate transporter (extracellular to periplasm)
   Arsenate [extracellular space] ⇌ Arsenate [periplasm]
   Genes: WP_002717431.1

6. Benzoate transport via diffusion (extracellular to periplasm)
   Benzoate [extracellular space] ⇌ Benzoate [periplasm]
   Genes: WP_002717431.1

7. Fe-enterobactin transport via ton system (extracellular)
   Fe-enterobactin [extracellular space] + H+ [periplasm] → H+ [cytosol] + Fe-enterobactin [periplasm]

8. Guanine transport via diffusion (extracellular to periplasm)
   Guanine [extracellular space] ⇌ Guanine [periplasm]
   Genes: WP_002717431.1

9. 4-hydroxyphenylacetate transport via diffusion (extracellular to periplasm)
   4-Hydroxyphenylacetate [extracellular space] ⇌ 4-Hydroxyphenylacetate [periplasm]

10. Isobutyrate transport via diffusion (extracellular to periplasm)
   Isobutyrate [extracellular space] ⇌ Isobutyrate [periplasm]
   Genes: WP_002717431.1

11. KDO(2)-lipid IV A transport via vector (periplasm to extracellular)
   KDO(2)-lipid IV(A) [periplasm] → KDO(2)-lipid IV(A) [extracellular space]

12. Salmochelin S4 Fe III transport via ton system extracellular
   H+ [periplasm] + Salmochelin-S4-Fe-III [extracellular space] → H+ [cytosol] + Salmochelin-S4-Fe-III [periplasm]

13. Toluene  outer membrane porin transport
   Toluene [extracellular space] ⇌ Toluene [periplasm]
   Genes: WP_002717431.1

14. Vanillate transport via diffusion  extracellular to periplasm
   Vanillate [extracellular space] ⇌ Vanillate [periplasm]

15. Novobiocin transport via diffusion (extracellular to periplasm)
   Novobiocin [extracellular space] ⇌ Novobiocin [periplasm]
   Genes: none (spontaneous)

16. Novobiocin transport via TolC system
   H+ [periplasm] + Novobiocin [periplasm] → H+ [cytosol] + Novobiocin [extracellular space]
   Genes: WP_002715816.1 and WP_002715817.1 and WP_002715912.1

17. Rifampin transport via diffusion (extracellular to periplasm)
   Rifampin [extracellular space] ⇌ Rifampin [periplasm]
   Genes: none (spontaneous)

18. Rifampin transport via TolC system
   H+ [periplasm] + Rifampin [periplasm] → H+ [cytosol] + Rifampin [extracellular space]
   Genes: WP_002715816.1 and WP_002715817.1 and WP_002715912.1

Genes: WP_002717431.1, WP_002715816.1, WP_002715817.1, WP_002715912.1